Organism: Marchantia polymorpha
Source: MapMan bin assignment (MapMan store resource 538)

Genes assigned to this bin (2):
- mapoly0050s0010
- mapoly0120s0051

MapMan bin: Cell division > cell cycle organisation > cell cycle control > MuvB/DREAM regulatory complexes > E2F-DP dimer > component DPa/b
Identifier: 13.2.1.9.4.2
Parent bin: Cell division > cell cycle organisation > cell cycle control > MuvB/DREAM regulatory complexes > E2F-DP dimer
